Flagellar assembly - Sulfurimonas aquatica
KEGG pathway saqt02040
Organism: Sulfurimonas aquatica (Prokaryotes > Bacteria > Campylobacterota > Sulfurimonas)
Projected from a reference pathway through KEGG orthologs, so not all of it need apply to this organism.
Only part of this genome's gene assignments is listed here.
Class: Cellular Processes > Cell motility

## Genes
* flgB (GJV85_01750): flagellar basal-body rod protein FlgB [K02387]
* flgC (GJV85_01745): flagellar basal-body rod protein FlgC [K02388]
* flgG (GJV85_06265): flagellar basal-body rod protein FlgG [K02392]
* flgH (GJV85_05200): flagellar L-ring protein FlgH [K02393]
* flgI (GJV85_09835): flagellar P-ring protein FlgI [K02394]
* flgK (GJV85_09815): flagellar hook-associated protein 1 [K02396]
* flhA (GJV85_09325): flagellar biosynthesis protein FlhA [K02400]
* flhB (GJV85_03905): flagellar biosynthesis protein FlhB [K02401]
* GJV85_00885: flagellin [K02406]
* GJV85_00900: flagellin [K02406]
* GJV85_13075: flagellin [K02406]
* fliD (GJV85_00965): flagellar hook-associated protein 2 [K02407]
* fliE (GJV85_01740): flagellar hook-basal body complex protein FliE [K02408]
* fliF (GJV85_10135): flagellar M-ring protein FliF [K02409]
* fliG (GJV85_10130): flagellar motor switch protein FliG [K02410]
* GJV85_10125: flagellar assembly protein FliH [K02411]
* fliI (GJV85_13120): flagellar protein export ATPase FliI [K02412; EC 7.4.2.8]
* GJV85_00280: flagellar hook-length control protein FliK [K02414]
* fliL (GJV85_08320): flagellar protein FliL [K02415]
* fliM (GJV85_04020): flagellar motor switch protein FliM [K02416]
* fliY (GJV85_04025): flagellar motor switch protein FliN [K02417]
* fliN (GJV85_06990): flagellar motor switch protein FliN [K02417]
* fliP (GJV85_06075): flagellar biosynthesis protein FliP [K02419]
* fliQ (GJV85_12490): flagellar biosynthesis protein FliQ [K02420]
* fliR (GJV85_02425): flagellar biosynthesis protein FliR [K02421]
* fliS (GJV85_00970): flagellar secretion chaperone FliS [K02422]
* GJV85_06070: OmpA family protein [K02557]
* rpoD (GJV85_06255): RNA polymerase primary sigma factor [K03086]
